Glycerol degradation via glycerol kinase pathway in Aeromonas lusitana

Class: Polyol metabolism. Proteins placed by automatic annotation (unreviewed entries).

Sub-pathway: sn-glycerol 3-phosphate from glycerol
Step 1 of 1: glycerol kinase (EC 2.7.1.30). Genes: glpK (CUC44_08555, A0A2M8HAK3)
  glycerol + ATP = sn-glycerol 3-phosphate + ADP + H(+) [RHEA:21644]

Sub-pathway: glycerone phosphate from sn-glycerol 3-phosphate (anaerobic route)
Step 1 of 1: glycerol-3-phosphate dehydrogenase (EC 1.1.5.3). Genes: CUC44_16285 (A0A2M8H6A0)
  a quinone + sn-glycerol 3-phosphate = dihydroxyacetone phosphate + a quinol [RHEA:18977]
